AGORA2 Enterobacter cloacae ERR2221194: Vitamin B12 metabolism
Organism: Enterobacter cloacae ERR2221194
12 reactions and 5 genes.

reaction | equation | compartment | EC | gene rule | PMID
Cobinamide adenyltransferase | ATP + Cobinamide + H+ ⇌ Adenosyl cobinamide + triphosphate(5-) | cytosol | 2.5.1.17 | ERR2221194.contigs.RAST.CDS.3830 | -
Adenosyl cobinamide kinase | Adenosyl cobinamide + ATP → Adenosyl cobinamide phosphate + ADP + H+ | cytosol | 2.7.1.156 | - | -
Adenosyl cobinamide phosphate guanyltransferase | Adenosyl cobinamide phosphate + GTP + H+ → Adenosine-GDP-cobinamide + Diphosphate | cytosol | 2.7.1.156 | - | -
Adenosylcobalamin 5-phosphate synthase | Adenosine-GDP-cobinamide + N1-(alpha-D-ribosyl)-5,6-dimethylbenzimidazole → Adenosylcobalamin + GMP + H+ | cytosol | 3.1.3.73 | - | -
Oxygen Independent coproporphyrinogen-III oxidase | 2 S-Adenosyl-L-methionine + Coproporphyrinogen III → 2 CO2 + 2 5-Deoxyadenosine + 2 L-methionine + Protoporphyrinogen IX | cytosol | 1.3.99.22 | ERR2221194.contigs.RAST.CDS.1547 | -
protoporphyrinogen oxidase (anaerobic) | 3 Fumarate + Protoporphyrinogen IX → Protoporphyrin + 3 Succinate | cytosol | 1.3.3.4 | ERR2221194.contigs.RAST.CDS.179 | -
cob(I)yrinic acid a,c-diamide adenosyltransferase | ATP + Cob(I)yrinate a,c diamide + H+ → Adenosyl cobyrinate diamide + triphosphate(5-) | cytosol | 2.5.1.17 | ERR2221194.contigs.RAST.CDS.3830 | -
alpha-ribazole 5-phosphate phosphatase | N1-(5-Phospho-alpha-D-ribosyl)-5,6-dimethylbenzimidazole + H2O → phosphate + N1-(alpha-D-ribosyl)-5,6-dimethylbenzimidazole | cytosol | 3.1.3.- | - | -
S adenosyl L methionine uroporphyrinogen III C methyltransferase | S-Adenosyl-L-methionine + Uroporphyrinogen III ⇌ S-Adenosyl-L-homocysteine + H+ + Precorrin 1 | cytosol | - | ERR2221194.contigs.RAST.CDS.4634 or ERR2221194.contigs.RAST.CDS.615 | -
S adenosyl L methionine precorrin 1 C methyltransferase | S-Adenosyl-L-methionine + Precorrin 1 ⇌ S-Adenosyl-L-homocysteine + dihydrosirohydrochlorin | cytosol | - | ERR2221194.contigs.RAST.CDS.4634 or ERR2221194.contigs.RAST.CDS.615 | -
sirohydrochlorin dehydrogenase (NAD) | dihydrosirohydrochlorin + NAD+ → H+ + NADH + sirohydrochlorin | cytosol | 1.3.1.76, 2.1.1.107 | - | -
sirohydrochlorin ferrochelatase | Fe2+ + sirohydrochlorin → 3 H+ + Siroheme | cytosol | 2.1.1.107, 1.3.1.76, 4.99.1.4 | ERR2221194.contigs.RAST.CDS.4634 or ERR2221194.contigs.RAST.CDS.615 | -

Genes: ERR2221194.contigs.RAST.CDS.3830, ERR2221194.contigs.RAST.CDS.1547, ERR2221194.contigs.RAST.CDS.4634, ERR2221194.contigs.RAST.CDS.615, ERR2221194.contigs.RAST.CDS.179